Reactions with no subsystem in unclassified Bacteroidales (metagenomic species pangenome msp_2011) (part 2 of 2)
Subsystem of Gut microbiome atlas model msp_2011, a genome-scale metabolic model of unclassified Bacteroidales (metagenomic species pangenome msp_2011). It holds 359 reactions.

185. 1-octadec-7-enoyl-sn-glycerol 3-phosphate O-acyltransferase (n-C18:1), EC 2.3.1.51
   Octadecenoyl-ACP + 1-octadec-11-enoyl-sn-glycerol 3-phosphate ⇌ ACP + 1,2-dioctadec-11-enoyl-sn-glycerol 3-phosphate  (cytosol)

186. CDP-diacylglycerol synthetase (n-C18:1), EC 2.7.7.41
   CTP + 1,2-dioctadec-11-enoyl-sn-glycerol 3-phosphate ⇌ PPi + CDP-1,2-dioctadec-11-enoylglycerol  (cytosol)

187. Phospholipase A1 (phosphatidate, n-C18:1) (periplasm), EC 3.1.1.32
   H2O + 1,2-dioctadec-11-enoyl-sn-glycerol 3-phosphate → H+ + octadecenoate + 2-octadec-11-enoyl-sn-glycerol 3-phosphate  (cytosol)

188. Lysophospholipase L2 (2-acylglycerophosphotidate, n-C18:1), EC 3.1.1.5
   H2O + 2-octadec-11-enoyl-sn-glycerol 3-phosphate → H+ + Glycerol-3-phosphate + octadecenoate  (cytosol)

189. Phospholipase A2 (phosphatidate, n-C18:1) (periplasm), EC 3.1.1.4
   H2O + 1,2-dioctadec-11-enoyl-sn-glycerol 3-phosphate → H+ + octadecenoate + 1-octadec-11-enoyl-sn-glycerol 3-phosphate  (cytosol)

190. Lysophospholipase L1 (2-acylglycerophosphotidate, n-C18:1) (periplasm), EC 3.1.1.5
   H2O + 1-octadec-11-enoyl-sn-glycerol 3-phosphate → H+ + Glycerol-3-phosphate + octadecenoate  (cytosol)

191. CDP-diacylglycerol synthetase (n-C14:1), EC 2.7.7.41
   CTP + 1,2-ditetradec-7-enoyl-sn-glycerol 3-phosphate ⇌ PPi + CDP-1,2-ditetradec-7-enoylglycerol  (cytosol)

192. Phospholipase A1 (phosphatidate, n-C14:1) (periplasm), EC 3.1.1.32
   H2O + 1,2-ditetradec-7-enoyl-sn-glycerol 3-phosphate → H+ + tetradecenoate + 2-tetradec-7-enoyl-sn-glycerol 3-phosphate  (cytosol)

193. Lysophospholipase L2 (2-acylglycerophosphotidate, n-C14:1), EC 3.1.1.5
   H2O + 2-tetradec-7-enoyl-sn-glycerol 3-phosphate → H+ + Glycerol-3-phosphate + tetradecenoate  (cytosol)

194. Phospholipase A2 (phosphatidate, n-C14:1) (periplasm), EC 3.1.1.4
   H2O + 1,2-ditetradec-7-enoyl-sn-glycerol 3-phosphate → H+ + tetradecenoate + 1-tetradec-7-enoyl-sn-glycerol 3-phosphate  (cytosol)

195. Lysophospholipase L1 (2-acylglycerophosphotidate, n-C14:1) (periplasm), EC 3.1.1.5
   H2O + 1-tetradec-7-enoyl-sn-glycerol 3-phosphate → H+ + Glycerol-3-phosphate + tetradecenoate  (cytosol)

196. Lysophospholipase L1 (2-acylglycerophosphotidate, n-C12:0) (periplasm), EC 3.1.1.5
   H2O + 1-dodecanoyl-sn-glycerol 3-phosphate → H+ + Glycerol-3-phosphate + ddca  (cytosol)

197. diacylglycerol kinase (n-C14:0), EC 2.7.1.107
   ATP + 1,2-Diacyl-sn-glycerol ditetradecanoyl → ADP + 1,2-ditetradecanoyl-sn-glycerol 3-phosphate  (cytosol)

198. CDP-diacylglycerol synthetase (n-C14:0), EC 2.7.7.41
   CTP + 1,2-ditetradecanoyl-sn-glycerol 3-phosphate ⇌ PPi + CDP-1,2-ditetradecanoylglycerol  (cytosol)

199. Phospholipase A1 (phosphatidate, n-C14:0) (periplasm), EC 3.1.1.32
   H2O + 1,2-ditetradecanoyl-sn-glycerol 3-phosphate → H+ + Myristic acid + 2-tetradecanoyl-sn-glycerol 3-phosphate  (cytosol)

200. Lysophospholipase L2 (2-acylglycerophosphotidate, n-C14:0), EC 3.1.1.5
   H2O + 2-tetradecanoyl-sn-glycerol 3-phosphate → H+ + Glycerol-3-phosphate + Myristic acid  (cytosol)

201. Phospholipase A2 (phosphatidate, n-C14:0) (periplasm), EC 3.1.1.4
   H2O + 1,2-ditetradecanoyl-sn-glycerol 3-phosphate → H+ + Myristic acid + 1-tetradecanoyl-sn-glycerol 3-phosphate  (cytosol)

202. 1-tetradecanoyl-sn-glycerol 3-phosphate O-acyltransferase (n-C14:0), EC 2.3.1.51
   Myristoyl-ACP + 1-tetradecanoyl-sn-glycerol 3-phosphate → ACP + 1,2-ditetradecanoyl-sn-glycerol 3-phosphate  (cytosol)

203. Lysophospholipase L1 (2-acylglycerophosphotidate, n-C14:0) (periplasm), EC 3.1.1.5
   H2O + 1-tetradecanoyl-sn-glycerol 3-phosphate → H+ + Glycerol-3-phosphate + Myristic acid  (cytosol)

204. myristoyl-1-acylglycerol-3-phosphate O-acyltransferase, EC 2.3.1.51
   Myristoyl-CoA + 1-tetradecanoyl-sn-glycerol 3-phosphate → CoA + 1,2-ditetradecanoyl-sn-glycerol 3-phosphate  (cytosol)

205. diacylglycerol kinase (n-C14:1), EC 2.7.1.107
   ATP + 1,2-Diacyl-sn-glycerol ditetradec-7-enoyl → ADP + 1,2-ditetradec-7-enoyl-sn-glycerol 3-phosphate  (cytosol)

206. diacylglycerol kinase (n-C16:0), EC 2.7.1.107
   ATP + 1,2-Diacyl-sn-glycerol dihexadecanoyl → ADP + 1,2-dihexadecanoyl-sn-glycerol 3-phosphate  (cytosol)

207. CDP-diacylglycerol synthetase (n-C16:0), EC 2.7.7.41
   CTP + 1,2-dihexadecanoyl-sn-glycerol 3-phosphate ⇌ PPi + CDP-1,2-dihexadecanoylglycerol  (cytosol)

208. Phospholipase A1 (phosphatidate, n-C16:0) (periplasm), EC 3.1.1.32
   H2O + 1,2-dihexadecanoyl-sn-glycerol 3-phosphate → H+ + Palmitate + 2-hexadecanoyl-sn-glycerol 3-phosphate  (cytosol)

209. Lysophospholipase L2 (2-acylglycerophosphotidate, n-C16:0), EC 3.1.1.5
   H2O + 2-hexadecanoyl-sn-glycerol 3-phosphate → H+ + Glycerol-3-phosphate + Palmitate  (cytosol)

210. Phospholipase A2 (phosphatidate, n-C16:0) (periplasm), EC 3.1.1.4
   H2O + 1,2-dihexadecanoyl-sn-glycerol 3-phosphate → H+ + Palmitate + 1-hexadecanoyl-sn-glycerol 3-phosphate  (cytosol)

211. 1-hexadecanoyl-sn-glycerol 3-phosphate O-acyltransferase (n-C16:0), EC 2.3.1.51
   Palmitoyl-ACP + 1-hexadecanoyl-sn-glycerol 3-phosphate → ACP + 1,2-dihexadecanoyl-sn-glycerol 3-phosphate  (cytosol)

212. Lysophospholipase L1 (2-acylglycerophosphotidate, n-C16:0) (periplasm), EC 3.1.1.5
   H2O + 1-hexadecanoyl-sn-glycerol 3-phosphate → H+ + Glycerol-3-phosphate + Palmitate  (cytosol)

213. palmitoyl-1-acylglycerol-3-phosphate O-acyltransferase, EC 2.3.1.51
   Palmitoyl-CoA + 1-hexadecanoyl-sn-glycerol 3-phosphate → CoA + 1,2-dihexadecanoyl-sn-glycerol 3-phosphate  (cytosol)

214. diacylglycerol kinase (n-C16:1), EC 2.7.1.107
   ATP + 1,2-Diacyl-sn-glycerol dihexadec-9-enoyl → ADP + 1,2-dihexadec-9-enoyl-sn-glycerol 3-phosphate  (cytosol)

215. CDP-diacylglycerol synthetase (n-C16:1), EC 2.7.7.41
   CTP + 1,2-dihexadec-9-enoyl-sn-glycerol 3-phosphate ⇌ PPi + CDP-1,2-dihexadec-9-enoylglycerol  (cytosol)

216. Phospholipase A1 (phosphatidate, n-C16:1) (periplasm), EC 3.1.1.32
   H2O + 1,2-dihexadec-9-enoyl-sn-glycerol 3-phosphate → H+ + hexadecenoate + 2-hexadec-9-enoyl-sn-glycerol 3-phosphate  (cytosol)

217. Lysophospholipase L2 (2-acylglycerophosphotidate, n-C16:1), EC 3.1.1.5
   H2O + 2-hexadec-9-enoyl-sn-glycerol 3-phosphate → H+ + Glycerol-3-phosphate + hexadecenoate  (cytosol)

218. Phospholipase A2 (phosphatidate, n-C16:1) (periplasm), EC 3.1.1.4
   H2O + 1,2-dihexadec-9-enoyl-sn-glycerol 3-phosphate → H+ + hexadecenoate + 1-hexadec-9-enoyl-sn-glycerol 3-phosphate  (cytosol)

219. 1-hexadec-7-enoyl-sn-glycerol 3-phosphate O-acyltransferase (n-C16:1), EC 2.3.1.51
   Hexadecenoyl-ACP + 1-hexadec-9-enoyl-sn-glycerol 3-phosphate → ACP + 1,2-dihexadec-9-enoyl-sn-glycerol 3-phosphate  (cytosol)

220. Lysophospholipase L1 (2-acylglycerophosphotidate, n-C16:1) (periplasm), EC 3.1.1.5
   H2O + 1-hexadec-9-enoyl-sn-glycerol 3-phosphate → H+ + Glycerol-3-phosphate + hexadecenoate  (cytosol)

221. diacylglycerol kinase (n-C18:0), EC 2.7.1.107
   ATP + 1,2-Diacyl-sn-glycerol dioctadecanoyl → ADP + 1,2-dioctadecanoyl-sn-glycerol 3-phosphate  (cytosol)

222. CDP-diacylglycerol synthetase (n-C18:0), EC 2.7.7.41
   CTP + 1,2-dioctadecanoyl-sn-glycerol 3-phosphate ⇌ PPi + CDP-1,2-dioctadecanoylglycerol  (cytosol)

223. Phospholipase A1 (phosphatidate, n-C18:0) (periplasm), EC 3.1.1.32
   H2O + 1,2-dioctadecanoyl-sn-glycerol 3-phosphate → H+ + ocdca + 2-octadecanoyl-sn-glycerol 3-phosphate  (cytosol)

224. Phospholipase A2 (phosphatidylethanolamine, n-C18:0) (periplasm), EC 3.1.1.4
   H2O + phosphatidylethanolamine dioctadecanoyl ⇌ 3 H+ + ocdca + L-2-Lysophosphatidylethanolamine  (cytosol)

225. Lysophospholipase L1 (2-acylglycerophosphoethanolamine, n-C18:0) (periplasm), EC 3.1.1.5
   H2O + H+ + L-2-Lysophosphatidylethanolamine → Glycerophosphoethanolamine + ocdca  (cytosol)

226. Lysophospholipase L1 (2-acylglycerophosphoethanolamine, n-C18:1) (periplasm), EC 3.1.1.5
   H2O + L-2-Lysophosphatidylethanolamine → H+ + Glycerophosphoethanolamine + octadecenoate  (cytosol)

227. Lysophospholipase L2 (2-acylglycerophosphotidate, n-C18:0), EC 3.1.1.5
   H2O + 2-octadecanoyl-sn-glycerol 3-phosphate → H+ + Glycerol-3-phosphate + ocdca  (cytosol)

228. Phospholipase A2 (phosphatidate, n-C18:0) (periplasm), EC 3.1.1.4
   H2O + 1,2-dioctadecanoyl-sn-glycerol 3-phosphate → H+ + ocdca + 1-octadecanoyl-sn-glycerol 3-phosphate  (cytosol)

229. 1-octadecanoyl-sn-glycerol 3-phosphate O-acyltransferase (n-C18:0), EC 2.3.1.51
   Octadecanoyl-ACP + 1-octadecanoyl-sn-glycerol 3-phosphate → ACP + 1,2-dioctadecanoyl-sn-glycerol 3-phosphate  (cytosol)

230. Lysophospholipase L1 (2-acylglycerophosphotidate, n-C18:0) (periplasm), EC 3.1.1.5
   H2O + 1-octadecanoyl-sn-glycerol 3-phosphate → H+ + Glycerol-3-phosphate + ocdca  (cytosol)

231. stearoyl-1-acylglycerol-3-phosphate O-acyltransferase, EC 2.3.1.51
   strcoa + 1-octadecanoyl-sn-glycerol 3-phosphate → CoA + 1,2-dioctadecanoyl-sn-glycerol 3-phosphate  (cytosol)

232. diacylglycerol kinase (n-C18:1), EC 2.7.1.107
   ATP + 1,2-Diacyl-sn-glycerol dioctadec-11-enoyl → ADP + 1,2-dioctadec-11-enoyl-sn-glycerol 3-phosphate  (cytosol)

233. enoyl-[acyl-carrier-protein] reductase (NADH) (n-C12:1), EC 1.3.1.9
   NADH + H+ + trans-3-cis-5-dodecenoyl-[acyl-carrier protein] → NAD + cis-dodec-5-enoyl-[acyl-carrier protein]  (cytosol)

234. enoyl-[acyl-carrier-protein] reductase (NADPH) (n-C12:1), EC 1.3.1.10
   NADPH + H+ + trans-3-cis-5-dodecenoyl-[acyl-carrier protein] → NADP + cis-dodec-5-enoyl-[acyl-carrier protein]  (cytosol)

235. enoyl-[acyl-carrier-protein] reductase (NADH) (n-C14:1), EC 1.3.1.9
   NADH + H+ + trans-3-cis-7-myristoleoyl-[acyl-carrier protein] → NAD + Tetradecenoyl-ACP  (cytosol)

236. fatty-acyl-ACP hydrolase, EC 3.1.2.14
   H2O + Tetradecenoyl-ACP → H+ + ACP + tetradecenoate  (cytosol)

237. enoyl-[acyl-carrier-protein] reductase (NADPH) (n-C14:1), EC 1.3.1.10
   NADPH + H+ + trans-3-cis-7-myristoleoyl-[acyl-carrier protein] → NADP + Tetradecenoyl-ACP  (cytosol)

238. enoyl-[acyl-carrier-protein] reductase (NADH) (n-C16:1), EC 1.3.1.9
   NADH + H+ + trans-3-cis-9-palmitoleoyl-[acyl-carrier protein] → NAD + Hexadecenoyl-ACP  (cytosol)

239. fatty-acyl-ACP hydrolase, EC 3.1.2.14
   H2O + Hexadecenoyl-ACP → H+ + ACP + hexadecenoate  (cytosol)

240. enoyl-[acyl-carrier-protein] reductase (NADPH) (n-C16:1), EC 1.3.1.10
   NADPH + H+ + trans-3-cis-9-palmitoleoyl-[acyl-carrier protein] → NADP + Hexadecenoyl-ACP  (cytosol)

241. enoyl-[acyl-carrier-protein] reductase (NADH) (n-C18:0), EC 1.3.1.9
   NADH + H+ + trans-octadec-2-enoyl-[acyl-carrier protein] → NAD + Octadecanoyl-ACP  (cytosol)

242. enoyl-[acyl-carrier-protein] reductase (NADPH) (n-C18:0), EC 1.3.1.10
   NADPH + H+ + trans-octadec-2-enoyl-[acyl-carrier protein] → NADP + Octadecanoyl-ACP  (cytosol)

243. enoyl-[acyl-carrier-protein] reductase (NADH) (n-C18:1), EC 1.3.1.9
   NADH + H+ + trans-3-cis-11-vacceoyl-[acyl-carrier protein] → NAD + Octadecenoyl-ACP  (cytosol)

244. fatty-acyl-ACP hydrolase, EC 3.1.2.14
   H2O + Octadecenoyl-ACP → H+ + ACP + octadecenoate  (cytosol)

245. enoyl-[acyl-carrier-protein] reductase (NADPH) (n-C18:1), EC 1.3.1.10
   NADPH + H+ + trans-3-cis-11-vacceoyl-[acyl-carrier protein] → NADP + Octadecenoyl-ACP  (cytosol)

246. D-galactose 1-phosphatase, EC 3.1.3.10
   H2O + D-Galactose 1-phosphate → Phosphate + H+ + Galactose  (cytosol)

247. Lysyl-tRNA synthetase, EC 6.1.1.6
   ATP + L-Lysine + H+ + tRNA(Lys) → PPi + AMP + L-Lysine-tRNA (Lys)  (cytosol)

248. murein L,D-carboxypeptidase (murein5px4p) (periplasm), EC 3.4.17.13
   H2O + two disacharide linked murein units, pentapeptide crosslinked tetrapeptide (A2pm->D-ala) (middle of chain) ⇌ Ala-Ala + two disacharide linked murein units, tripeptide crosslinked tetrapeptide (A2pm->D-ala) (middle of chain)  (cytosol)

249. murein L,D-carboxypeptidase (murein5p5p) (periplasm), EC 3.4.17.13
   H2O + two linked disacharide pentapeptide murein units (uncrosslinked, middle of chain) ⇌ Ala-Ala + two linked disacharide pentapeptide and tripeptide murein units (uncrosslinked, middle of chain)  (cytosol)

250. murein L,D-carboxypeptidase (murein5px3p) (periplasm), EC 3.4.17.13
   H2O + two disacharide linked murein units, pentapeptide corsslinked tripeptide (A2pm->A2pm) (middle of chain) ⇌ Ala-Ala + two disacharide linked murein units, tripeptide crosslinked tripeptide (A2pm->A2pm) (middle of chain)  (cytosol)

251. 5'-nucleotidase (dIMP), EC 3.1.3.5
   H2O + dIMP → Phosphate + H+ + Deoxyinosine  (cytosol)

252. Phospholipase A1 (phosphatidylethanolamine, n-C12:0) (periplasm), EC 3.1.1.32
   H2O + phosphatidylethanolamine didodecanoyl → H+ + ddca + 2-Acyl-sn-glycero-3-phosphoethanolamine dodecanoyl  (cytosol)

253. Lysophospholipase L2 (2-acylglycerophosphoethanolamine, n-C12:0), EC 3.1.1.5
   H2O + 2-Acyl-sn-glycero-3-phosphoethanolamine dodecanoyl → H+ + Glycerophosphoethanolamine + ddca  (cytosol)

254. Phospholipase A1 (phosphatidylethanolamine, n-C14:0) (periplasm), EC 3.1.1.32
   H2O + phosphatidylethanolamine ditetradecanoyl → H+ + Myristic acid + 2-Acyl-sn-glycero-3-phosphoethanolamine tetradecanoyl  (cytosol)

255. Lysophospholipase L2 (2-acylglycerophosphoethanolamine, n-C14:0), EC 3.1.1.5
   H2O + 2-Acyl-sn-glycero-3-phosphoethanolamine tetradecanoyl → H+ + Glycerophosphoethanolamine + Myristic acid  (cytosol)

256. Phospholipase A1 (phosphatidylethanolamine, n-C14:1) (periplasm), EC 3.1.1.32
   H2O + phosphatidylethanolamine ditetradec-7-enoyl → H+ + tetradecenoate + 2-Acyl-sn-glycero-3-phosphoethanolamine tetradec-7-enoyl  (cytosol)

257. Lysophospholipase L2 (2-acylglycerophosphoethanolamine, n-C14:1), EC 3.1.1.5
   H2O + 2-Acyl-sn-glycero-3-phosphoethanolamine tetradec-7-enoyl → H+ + Glycerophosphoethanolamine + tetradecenoate  (cytosol)

258. Phospholipase A1 (phosphatidylethanolamine, n-C16:0) (periplasm), EC 3.1.1.32
   H2O + phosphatidylethanolamine dihexadecanoyl → H+ + Palmitate + 2-Acyl-sn-glycero-3-phosphoethanolamine (n-C16:0)  (cytosol)

259. Lysophospholipase L2 (2-acylglycerophosphoethanolamine, n-C16:0), EC 3.1.1.5
   H2O + 2-Acyl-sn-glycero-3-phosphoethanolamine (n-C16:0) → H+ + Palmitate + Glycerophosphoethanolamine  (cytosol)

260. Phospholipase A1 (phosphatidylethanolamine, n-C16:1) (periplasm), EC 3.1.1.32
   H2O + phosphatidylethanolamine dihexadec-9enoyl → H+ + hexadecenoate + 2-Acyl-sn-glycero-3-phosphoethanolamine hexadec-9-enoyl  (cytosol)

261. Lysophospholipase L2 (2-acylglycerophosphoethanolamine, n-C16:1), EC 3.1.1.5
   H2O + 2-Acyl-sn-glycero-3-phosphoethanolamine hexadec-9-enoyl → H+ + Glycerophosphoethanolamine + hexadecenoate  (cytosol)

262. Phospholipase A1 (phosphatidylethanolamine, n-C18:0) (periplasm), EC 3.1.1.32
   H2O + phosphatidylethanolamine dioctadecanoyl → H+ + ocdca + 2-Acyl-sn-glycero-3-phosphoethanolamine (n-C18:0)  (cytosol)

263. Lysophospholipase L2 (2-acylglycerophosphoethanolamine, n-C18:0), EC 3.1.1.5
   H2O + 2-Acyl-sn-glycero-3-phosphoethanolamine (n-C18:0) → H+ + Glycerophosphoethanolamine + ocdca  (cytosol)

264. Phospholipase A1 (phosphatidylethanolamine, n-C18:1) (periplasm), EC 3.1.1.32
   H2O + phosphatidylethanolamine dioctadec-11-enoyl → H+ + octadecenoate + 2-Acyl-sn-glycero-3-phosphoethanolamine octadec-11-enoyl  (cytosol)

265. Lysophospholipase L2 (2-acylglycerophosphoethanolamine, n-C18:1), EC 3.1.1.5
   H2O + 2-Acyl-sn-glycero-3-phosphoethanolamine octadec-11-enoyl → H+ + Glycerophosphoethanolamine + octadecenoate  (cytosol)

266. Phospholipase A1 (phosphatidylglycerol, n-C12:0) (periplasm), EC 3.1.1.32
   H2O + Phosphatidylglycerol didodecanoyl → H+ + ddca + 2-Acyl-sn-glycero-3-phosphoglycerol dodecanoyl  (cytosol)

267. Lysophospholipase L2 (2-acylglycerophosphoglycerol, n-C12:0), EC 3.1.1.5
   H2O + 2-Acyl-sn-glycero-3-phosphoglycerol dodecanoyl → H+ + ddca + Glycerophosphoglycerol  (cytosol)

268. Phospholipase A1 (phosphatidylglycerol, n-C14:0) (periplasm), EC 3.1.1.32
   H2O + Phosphatidylglycerol ditetradecanoyl → H+ + Myristic acid + 2-Acyl-sn-glycero-3-phosphoglycerol tetradecanoyl  (cytosol)

269. Lysophospholipase L2 (2-acylglycerophosphoglycerol, n-C14:0), EC 3.1.1.5
   H2O + 2-Acyl-sn-glycero-3-phosphoglycerol tetradecanoyl → H+ + Glycerophosphoglycerol + Myristic acid  (cytosol)

270. Phospholipase A1 (phosphatidylglycerol, n-C14:1) (periplasm), EC 3.1.1.32
   H2O + Phosphatidylglycerol ditetradec-7-enoyl → H+ + tetradecenoate + 2-Acyl-sn-glycero-3-phosphoglycerol tetradec-7-enoyl  (cytosol)

271. Lysophospholipase L2 (2-acylglycerophosphoglycerol, n-C14:1), EC 3.1.1.5
   H2O + 2-Acyl-sn-glycero-3-phosphoglycerol tetradec-7-enoyl → H+ + Glycerophosphoglycerol + tetradecenoate  (cytosol)

272. Phospholipase A1 (phosphatidylglycerol, n-C16:0) (periplasm), EC 3.1.1.32
   H2O + Phosphatidylglycerol dihexadecanoyl → H+ + Palmitate + 2-Acyl-sn-glycero-3-phosphoglycerol hexadecanoyl  (cytosol)

273. Lysophospholipase L2 (2-acylglycerophosphoglycerol, n-C16:0), EC 3.1.1.5
   H2O + 2-Acyl-sn-glycero-3-phosphoglycerol hexadecanoyl → H+ + Palmitate + Glycerophosphoglycerol  (cytosol)

274. Phospholipase A1 (phosphatidylglycerol, n-C16:1) (periplasm), EC 3.1.1.32
   H2O + Phosphatidylglycerol dihexadec-9-enoyl → H+ + hexadecenoate + 2-Acyl-sn-glycero-3-phosphoglycerol hexadec-9-enoyl  (cytosol)

275. Lysophospholipase L2 (2-acylglycerophosphoglycerol, n-C16:1), EC 3.1.1.5
   H2O + 2-Acyl-sn-glycero-3-phosphoglycerol hexadec-9-enoyl → H+ + Glycerophosphoglycerol + hexadecenoate  (cytosol)

276. Phospholipase A1 (phosphatidylglycerol, n-C18:0) (periplasm), EC 3.1.1.32
   H2O + Phosphatidylglycerol dioctadecanoyl → H+ + ocdca + 2-Acyl-sn-glycero-3-phosphoglycerol octadecanoyl  (cytosol)

277. Lysophospholipase L2 (2-acylglycerophosphoglycerol, n-C18:0), EC 3.1.1.5
   H2O + 2-Acyl-sn-glycero-3-phosphoglycerol octadecanoyl → H+ + ocdca + Glycerophosphoglycerol  (cytosol)

278. Phospholipase A1 (phosphatidylglycerol, n-C18:1) (periplasm), EC 3.1.1.32
   H2O + Phosphatidylglycerol dioctadec-11-enoyl → H+ + octadecenoate + 2-Acyl-sn-glycero-3-phosphoglycerol octadec-11-enoyl  (cytosol)

279. Lysophospholipase L2 (2-acylglycerophosphoglycerol, n-C18:1), EC 3.1.1.5
   H2O + 2-Acyl-sn-glycero-3-phosphoglycerol octadec-11-enoyl → H+ + Glycerophosphoglycerol + octadecenoate  (cytosol)

280. Phospholipase A2 (phosphatidylethanolamine, n-C12:0) (periplasm), EC 3.1.1.4
   H2O + phosphatidylethanolamine didodecanoyl → H+ + ddca + 1-Acyl-sn-glycero-3-phosphoethanolamine dodecanoyl  (cytosol)

281. Lysophospholipase L1 (2-acylglycerophosphoethanolamine, n-C12:0) (periplasm), EC 3.1.1.5
   H2O + 1-Acyl-sn-glycero-3-phosphoethanolamine dodecanoyl → H+ + Glycerophosphoethanolamine + ddca  (cytosol)

282. Phospholipase A2 (phosphatidylethanolamine, n-C14:0) (periplasm), EC 3.1.1.4
   H2O + phosphatidylethanolamine ditetradecanoyl → H+ + Myristic acid + 1-Acyl-sn-glycero-3-phosphoethanolamine tetradecanoyl  (cytosol)

283. Lysophospholipase L1 (2-acylglycerophosphoethanolamine, n-C14:0) (periplasm), EC 3.1.1.5
   H2O + 1-Acyl-sn-glycero-3-phosphoethanolamine tetradecanoyl → H+ + Glycerophosphoethanolamine + Myristic acid  (cytosol)

284. Phospholipase A2 (phosphatidylethanolamine, n-C14:1) (periplasm), EC 3.1.1.4
   H2O + phosphatidylethanolamine ditetradec-7-enoyl → H+ + tetradecenoate + 1-Acyl-sn-glycero-3-phosphoethanolamine tetradec-7-enoyl  (cytosol)

285. Lysophospholipase L1 (2-acylglycerophosphoethanolamine, n-C14:1) (periplasm), EC 3.1.1.5
   H2O + 1-Acyl-sn-glycero-3-phosphoethanolamine tetradec-7-enoyl → H+ + Glycerophosphoethanolamine + tetradecenoate  (cytosol)

286. Phospholipase A2 (phosphatidylethanolamine, n-C16:0) (periplasm), EC 3.1.1.4
   H2O + phosphatidylethanolamine dihexadecanoyl → H+ + Palmitate + 1-Acyl-sn-glycero-3-phosphoethanolamine hexadecanoyl  (cytosol)

287. Lysophospholipase L1 (2-acylglycerophosphoethanolamine, n-C16:0) (periplasm), EC 3.1.1.5
   H2O + 1-Acyl-sn-glycero-3-phosphoethanolamine hexadecanoyl → H+ + Palmitate + Glycerophosphoethanolamine  (cytosol)

288. Phospholipase A2 (phosphatidylethanolamine, n-C16:1) (periplasm), EC 3.1.1.4
   H2O + phosphatidylethanolamine dihexadec-9enoyl → H+ + hexadecenoate + 1-Acyl-sn-glycero-3-phosphoethanolamine hexadec-9-enoyl  (cytosol)

289. Lysophospholipase L1 (2-acylglycerophosphoethanolamine, n-C16:1) (periplasm), EC 3.1.1.5
   H2O + 1-Acyl-sn-glycero-3-phosphoethanolamine hexadec-9-enoyl → H+ + Glycerophosphoethanolamine + hexadecenoate  (cytosol)

290. Phospholipase A2 (phosphatidylethanolamine, n-C18:1) (periplasm), EC 3.1.1.4
   H2O + phosphatidylethanolamine dioctadec-11-enoyl → H+ + L-2-Lysophosphatidylethanolamine + octadecenoate  (cytosol)

291. Phospholipase A2 (phosphatidylglycerol, n-C12:0) (periplasm), EC 3.1.1.4
   H2O + Phosphatidylglycerol didodecanoyl → H+ + ddca + 1-Acyl-sn-glycero-3-phosphoglycerol dodecanoyl  (cytosol)

292. Lysophospholipase L1 (2-acylglycerophosphoglycerol, n-C12:0) (periplasm), EC 3.1.1.5
   H2O + 1-Acyl-sn-glycero-3-phosphoglycerol dodecanoyl → H+ + ddca + Glycerophosphoglycerol  (cytosol)

293. Phospholipase A2 (phosphatidylglycerol, n-C14:0) (periplasm), EC 3.1.1.4
   H2O + Phosphatidylglycerol ditetradecanoyl → H+ + Myristic acid + 1-Acyl-sn-glycero-3-phosphoglycerol tetradecanoyl  (cytosol)

294. Lysophospholipase L1 (2-acylglycerophosphoglycerol, n-C14:0) (periplasm), EC 3.1.1.5
   H2O + 1-Acyl-sn-glycero-3-phosphoglycerol tetradecanoyl → H+ + Glycerophosphoglycerol + Myristic acid  (cytosol)

295. Phospholipase A2 (phosphatidylglycerol, n-C14:1) (periplasm), EC 3.1.1.4
   H2O + Phosphatidylglycerol ditetradec-7-enoyl → H+ + tetradecenoate + 1-Acyl-sn-glycero-3-phosphoglycerol tetradec-7-enoyl  (cytosol)

296. Lysophospholipase L1 (2-acylglycerophosphoglycerol, n-C14:1) (periplasm), EC 3.1.1.5
   H2O + 1-Acyl-sn-glycero-3-phosphoglycerol tetradec-7-enoyl → H+ + Glycerophosphoglycerol + tetradecenoate  (cytosol)

297. Phospholipase A2 (phosphatidylglycerol, n-C16:0) (periplasm), EC 3.1.1.4
   H2O + Phosphatidylglycerol dihexadecanoyl → H+ + Palmitate + 1-Acyl-sn-glycero-3-phosphoglycerol hexadecanoyl  (cytosol)

298. Lysophospholipase L1 (2-acylglycerophosphoglycerol, n-C16:0) (periplasm), EC 3.1.1.5
   H2O + 1-Acyl-sn-glycero-3-phosphoglycerol hexadecanoyl → H+ + Palmitate + Glycerophosphoglycerol  (cytosol)

299. Phospholipase A2 (phosphatidylglycerol, n-C16:1) (periplasm), EC 3.1.1.4
   H2O + Phosphatidylglycerol dihexadec-9-enoyl → H+ + hexadecenoate + 1-Acyl-sn-glycero-3-phosphoglycerol hexadec-9-enoyl  (cytosol)

300. Lysophospholipase L1 (2-acylglycerophosphoglycerol, n-C16:1) (periplasm), EC 3.1.1.5
   H2O + 1-Acyl-sn-glycero-3-phosphoglycerol hexadec-9-enoyl → H+ + Glycerophosphoglycerol + hexadecenoate  (cytosol)

301. Phospholipase A2 (phosphatidylglycerol, n-C18:0) (periplasm), EC 3.1.1.4
   H2O + Phosphatidylglycerol dioctadecanoyl → H+ + ocdca + 1-Acyl-sn-glycero-3-phosphoglycerol octadecanoyl  (cytosol)

302. Lysophospholipase L1 (2-acylglycerophosphoglycerol, n-C18:0) (periplasm), EC 3.1.1.5
   H2O + 1-Acyl-sn-glycero-3-phosphoglycerol octadecanoyl → H+ + ocdca + Glycerophosphoglycerol  (cytosol)

303. Phospholipase A2 (phosphatidylglycerol, n-C18:1) (periplasm), EC 3.1.1.4
   H2O + Phosphatidylglycerol dioctadec-11-enoyl → H+ + octadecenoate + 1-Acyl-sn-glycero-3-phosphoglycerol octadec-11-enoyl  (cytosol)

304. Lysophospholipase L1 (2-acylglycerophosphoglycerol, n-C18:1) (periplasm), EC 3.1.1.5
   H2O + 1-Acyl-sn-glycero-3-phosphoglycerol octadec-11-enoyl → H+ + Glycerophosphoglycerol + octadecenoate  (cytosol)

305. 1,4-alpha-glucan branching enzyme, EC 2.4.1.18
   Amylose ⇌ Glycogen  (cytosol)

306. cpd00155 phosphorylase, EC 2.4.1.1
   Phosphate + H+ + Glycogen ⇌ Glucose-1-phosphate + glycogen(n-1)  (cytosol)

307. glycogen phosphorylase, EC 2.4.1.1
   Phosphate + H+ + branching glycogen ⇌ Glucose-1-phosphate + glycogen(n-1)branch  (cytosol)

308. glycogen synthase (ADPGlc), EC 2.4.1.21
   ADPglucose + glycogen(n-1) ⇌ ADP + Glycogen  (cytosol)

309. 1,4-alpha-glucan branching enzyme (glycogen -> bglycogen), EC 2.4.1.18
   Glycogen ⇌ branching glycogen  (cytosol)

310. glycogen synthase (UDPGlc), EC 2.4.1.11
   UDP-glucose + glycogen(n-1) ⇌ UDP + Glycogen  (cytosol)

311. fatty-acyl-ACP hydrolase, EC 3.1.2.14
   H2O + Octadecynoyl-ACP → H+ + ACP + octadecynoate  (cytosol)

312. NADH dehydrogenase, mitochondrial, EC 1.6.99.3
   NADH + H+ + Ubiquinone-6 → NAD + Ubiquinol-6  (cytosol)

313. ATP adenylyltransferase, EC 2.7.7.53
   GDP + GTP ⇌ Phosphate + H+ + GppppG  (cytosol)

314. ATP adenylyltransferase, EC 2.7.7.53
   Phosphate + H+ + P1-(5'-adenosyl),P4-(5'-guanosyl) tetraphosphate → ADP + GTP  (cytosol)

315. mevalonate kinase (ctp), EC 2.7.1.36
   CTP + Mevalonic acid → CDP + 5-phosphomevalonate  (cytosol)

316. 4-amino-5-hydroxymethyl-2-methylpyrimidine synthetase
   AIR → Phosphate + Glycolaldehyde + Toxopyrimidine  (cytosol)

317. cytosine 5-methyltransferase, EC 2.1.1.37
   S-Adenosyl-L-methionine + Cytosine → S-Adenosyl-homocysteine + H+ + 5-Methylcytosine  (cytosol)

318. alpha-amylase, EC 3.2.1.1
   Starch ⇌ Dextrin  (cytosol)

319. alpha-N-arabinofuranosidase, EC 3.2.1.55
   2 H2O + Arabinan ⇌ 3 L-Arabinose  (cytosol)

320. xylan 1,4-beta-xylosidase, EC 3.2.1.37
   H2O + 1,4-beta-D-Xylan ⇌ Xylose  (cytosol)

321. NAD kinase (GTP), EC 2.7.1.23
   NAD + GTP → NADP + GDP  (cytosol)

322. NAD kinase (dGTP), EC 2.7.1.23
   NAD + dGTP → NADP + dGDP  (cytosol)

323. NAD kinase (dTTP), EC 2.7.1.23
   NAD + TTP → NADP + dTDP  (cytosol)

324. cob(I)alamin adenosyltransferase, EC 2.5.1.17
   H2O + ATP + Cbl ⇌ Phosphate + PPi + Calomide  (cytosol)

325. isoheptadecanoyl-1-acylglycerol-3-phosphate O-acyltransferase, EC 2.3.1.51
   fa11coa + 1-isoheptadecanoyl-sn-glycerol 3-phosphate → CoA + 1,2-diisoheptadecanoyl-sn-glycerol 3-phosphate  (cytosol)

326. isoheptadecanoyl-phosphatidate cytidylyltransferase, EC 2.7.7.41
   CTP + 1,2-diisoheptadecanoyl-sn-glycerol 3-phosphate ⇌ PPi + CDP-1,2-diisoheptadecanoylglycerol  (cytosol)

327. anteisoheptadecanoyl-1-acylglycerol-3-phosphate O-acyltransferase, EC 2.3.1.51
   fa12coa + 1-anteisoheptadecanoyl-sn-glycerol 3-phosphate → CoA + 1,2-dianteisoheptadecanoyl-sn-glycerol 3-phosphate  (cytosol)

328. anteisoheptadecanoyl-phosphatidate cytidylyltransferase, EC 2.7.7.41
   CTP + 1,2-dianteisoheptadecanoyl-sn-glycerol 3-phosphate ⇌ PPi + CDP-1,2-dianteisoheptadecanoylglycerol  (cytosol)

329. isotetradecanoyl-1-acylglycerol-3-phosphate O-acyltransferase, EC 2.3.1.51
   fa1coa + 1-isotetradecanoyl-sn-glycerol 3-phosphate → CoA + 1,2-diisotetradecanoyl-sn-glycerol 3-phosphate  (cytosol)

330. isotetradecanoyl-phosphatidate cytidylyltransferase, EC 2.7.7.41
   CTP + 1,2-diisotetradecanoyl-sn-glycerol 3-phosphate ⇌ PPi + CDP-1,2-diisotetradecanoylglycerol  (cytosol)

331. isopentadecanoyl-1-acylglycerol-3-phosphate O-acyltransferase, EC 2.3.1.51
   fa3coa + 1-isopentadecanoyl-sn-glycerol 3-phosphate → CoA + 1,2-diisopentadecanoyl-sn-glycerol 3-phosphate  (cytosol)

332. isopentadecanoyl-phosphatidate cytidylyltransferase, EC 2.7.7.41
   CTP + 1,2-diisopentadecanoyl-sn-glycerol 3-phosphate ⇌ PPi + CDP-1,2-diisopentadecanoylglycerol  (cytosol)

333. anteisopentadecanoyl-1-acylglycerol-3-phosphate O-acyltransferase, EC 2.3.1.51
   fa4coa + 1-anteisopentadecanoyl-sn-glycerol 3-phosphate → CoA + 1,2-dianteisopentadecanoyl-sn-glycerol 3-phosphate  (cytosol)

334. anteisopentadecanoyl-phosphatidate cytidylyltransferase, EC 2.7.7.41
   CTP + 1,2-dianteisopentadecanoyl-sn-glycerol 3-phosphate ⇌ PPi + CDP-1,2-dianteisopentadecanoylglycerol  (cytosol)

335. isohexadecanoyl-1-acylglycerol-3-phosphate O-acyltransferase, EC 2.3.1.51
   fa6coa + 1-isohexadecanoyl-sn-glycerol 3-phosphate → CoA + 1,2-diisohexadecanoyl-sn-glycerol 3-phosphate  (cytosol)

336. isohexadecanoyl-phosphatidate cytidylyltransferase, EC 2.7.7.41
   CTP + 1,2-diisohexadecanoyl-sn-glycerol 3-phosphate ⇌ PPi + CDP-1,2-diisohexadecanoylglycerol  (cytosol)

337. isoheptadecanoyl-Diacylglycerol kinase, EC 2.7.1.107
   ATP + 1,2-Diisoheptadecanoyl-sn-glycerol → ADP + 1,2-diisoheptadecanoyl-sn-glycerol 3-phosphate  (cytosol)

338. anteisoheptadecanoyl-Diacylglycerol kinase, EC 2.7.1.107
   ATP + 1,2-Dianteisoheptadecanoyl-sn-glycerol → ADP + 1,2-dianteisoheptadecanoyl-sn-glycerol 3-phosphate  (cytosol)

339. isotetradecanoyl-Diacylglycerol kinase, EC 2.7.1.107
   ATP + 1,2-Diisotetradecanoyl-sn-glycerol → ADP + 1,2-diisotetradecanoyl-sn-glycerol 3-phosphate  (cytosol)

340. isopentadecanoyl-Diacylglycerol kinase, EC 2.7.1.107
   ATP + 1,2-Diisopentadecanoyl-sn-glycerol → ADP + 1,2-diisopentadecanoyl-sn-glycerol 3-phosphate  (cytosol)

341. anteisopentadecanoyl-Diacylglycerol kinase, EC 2.7.1.107
   ATP + 1,2-Dianteisopentadecanoyl-sn-glycerol → ADP + 1,2-dianteisopentadecanoyl-sn-glycerol 3-phosphate  (cytosol)

342. isohexadecanoyl-Diacylglycerol kinase, EC 2.7.1.107
   ATP + 1,2-Diisohexadecanoyl-sn-glycerol → ADP + 1,2-diisohexadecanoyl-sn-glycerol 3-phosphate  (cytosol)

343. S-Adenosyl-L-methionine:tRNA (guanine-N1-)-methyltransferase, EC 2.1.1.31
   S-Adenosyl-L-methionine + tRNA guanine → S-Adenosyl-homocysteine + H+ + tRNA containing N1-methylguanine  (cytosol)

344. S-Adenosyl-L-methionine:tRNA (guanine-N7-)-methyltransferase, EC 2.1.1.33
   S-Adenosyl-L-methionine + tRNA guanine → S-Adenosyl-homocysteine + tRNA containing N7-methylguanine  (cytosol)

345. 4-(phosphonooxy)threonine:NAD oxidoreductase, EC 1.1.1.262
   NAD + 4-(Phosphonooxy)-threonine ⇌ NADH + CO2 + 3-Amino-2-oxopropyl phosphate  (cytosol)

346. Plasmenylcholine 2-acylhydrolase, EC 3.1.1.4
   H2O + Plasmenylcholine → Carboxylic acid + H+ + 1-Alkenylglycerophosphocholine  (cytosol)

347. ferrochelatase
   Fe2+ + Protoporphyrin ⇌ Heme + 2 H+  (cytosol)

348. adenine phosphoribosyltransferase, EC 2.4.2.7
   PPi + AICAR ⇌ PRPP + C04051  (cytosol)

349. NADH dehydrogenase (methylmenaquinone7 & no proton), EC 1.6.99.3
   NADH + H+ + methylmenaquinone 7 → NAD + methymenaquinol 7  (cytosol)

350. proline oxidase, EC 1.5.1.2
   L-Proline + Ubiquinone-8 → H+ + 1-Pyrroline-5-carboxylate + Ubiquinol-8  (cytosol)

351. Peptidoglycan subunit synthesis
   2 Undecaprenyl-diphospho-N-acetylmuramoyl--N-acetylglucosamine-L-ala-D-glu-meso-2-6-diaminopimeloyl-D-ala-D-ala → 2 H+ + 2 Bactoprenyl diphosphate + two linked disacharide pentapeptide murein units (uncrosslinked, middle of chain)  (cytosol)

352. [enzyme]-S-sulfanylcysteine:tRNA-uridine sulfurtransferase(ATP-hydrolysing), EC 2.8.1.4
   ATP + tRNA uridine + C15812 ⇌ PPi + AMP + C15811 + tRNA containing s2U  (cytosol)

353. ATP:[protein]-L-tyrosine O-phosphotransferase (receptor-type), EC 2.7.10.1, 2.7.10.2, 2.7.12.1, 2.7.12.2
   ATP + Protein tyrosine → ADP + Protein tyrosine phosphate  (cytosol)

354. Protein-tyrosine-phosphate phosphohydrolase, EC 3.1.3.48
   H2O + Protein tyrosine phosphate → Phosphate + H+ + Protein tyrosine  (cytosol)

355. Alditol:NAD+ 1-oxidoreductase, EC 1.1.1.21
   NADH + H+ + Aldose → NAD + Alditol  (cytosol)

356. Alditol:NADP+ 1-oxidoreductase, EC 1.1.1.21
   NADP + Alditol ⇌ NADPH + H+ + Aldose  (cytosol)

357. flavodoxin reductase (NADPH), EC 1.18.1.2
   NADPH + H+ + flavodoxin (oxidized) ⇌ NADP + flavodoxin (reduced)  (cytosol)

358. ribonucleoside-triphosphate reductase (ATP) (flavodoxin)
   ATP + flavodoxin (reduced) ⇌ H2O + dATP + flavodoxin (oxidized)  (cytosol)

359. ribonucleoside-triphosphate reductase (CTP) (flavodoxin)
   CTP + flavodoxin (reduced) ⇌ H2O + dCTP + flavodoxin (oxidized)  (cytosol)